Organism: Arabidopsis thaliana
Source: MapMan bin assignment (MapMan store resource 532)

Genes assigned to this bin (2):
- AT5G27470
- SRS (Seryl-tRNA synthetase)

MapMan bin: Protein biosynthesis > aminoacyl-tRNA synthetase activities > serine-tRNA ligase
Identifier: 17.2.18
Parent bin: Protein biosynthesis > aminoacyl-tRNA synthetase activities
